Hydrolases: glycosylases (EC 3.2) in the metabolic network seed_Opt208964_1 of Pseudomonas aeruginosa (strain ATCC 15692 / DSM 22644 / CIP 104116 / JCM 14847 / LMG 12228 / 1C / PRS 101 / PAO1)

- alpha,alpha-trehalose glucohydrolase (rxn00007): 2 D-glucose <=> alpha,alpha-trehalose + H2O [cytoplasm]. Genes: peg.2416. EC 3.2.1.28
- Guanosine ribohydrolase (rxn01226): guanosine + H2O <=> D-ribose + guanine [cytoplasm]. Genes: peg.143. EC 3.2.2.1, 3.2.2.8
- Inosine ribohydrolase (rxn01299): inosine + H2O <=> D-ribose + hypoxanthine [cytoplasm]. Genes: peg.143. EC 3.2.2.1, 3.2.2.2, 3.2.2.8
- cellobiose glucohydrolase (rxn00020): 2 beta-D-glucose <=> D-cellobiose + H2O [cytoplasm]. Genes: peg.1727. EC 3.2.1.21
- Xanthosine ribohydrolase (rxn01545): xanthosine + H2O <=> D-ribose + xanthine [cytoplasm]. Genes: peg.143. EC 3.2.2.1, 3.2.2.8
- Adenosine ribohydrolase (rxn00927): adenosine + H2O <=> D-ribose + adenine [cytoplasm]. Genes: peg.143. EC 3.2.2.1, 3.2.2.7, 3.2.2.8
- AMP phosphoribohydrolase (rxn00131): alpha-D-ribofuranose 5-phosphate + adenine <=> AMP + 2 H(+) + H2O [cytoplasm]. Genes: peg.3969. EC 3.2.2.4
